Pathway: Purine metabolism - Shewanella polaris
KEGG pathway spol00230
Organism: Shewanella polaris (Prokaryotes > Bacteria > other Gammaproteobacteria > Shewanella)
Derived from the reference map by orthology, which does not show that the pathway is active here.
Class: Metabolism > Nucleotide metabolism

[De novo purine biosynthesis, PRPP + glutamine => IMP (module M00048, complete in this genome)]
1. 5-Phospho-alpha-D-ribose 1-diphosphate + L-Glutamine => 5-Phosphoribosylamine. 5-Phosphoribosylamine + Diphosphate + L-Glutamate <=> L-Glutamine + 5-Phospho-alpha-D-ribose 1-diphosphate + H2O (R01072, EC 2.4.2.14). Catalysed by amidophosphoribosyltransferase: purF (FH971_12660).
2. 5-Phosphoribosylamine => 5'-Phosphoribosylglycinamide. ATP + 5-Phosphoribosylamine + Glycine <=> ADP + Orthophosphate + 5'-Phosphoribosylglycinamide (R04144, EC 6.3.4.13). Catalysed by phosphoribosylamine---glycine ligase: purD (FH971_02370).
3. 5'-Phosphoribosylglycinamide => 5'-Phosphoribosyl-N-formylglycinamide. 10-Formyltetrahydrofolate + 5'-Phosphoribosylglycinamide <=> Tetrahydrofolate + 5'-Phosphoribosyl-N-formylglycinamide (R04325, EC 2.1.2.2). Catalysed by phosphoribosylglycinamide formyltransferase 1: purN (FH971_12320). Alternatively: Formate + ATP + 5'-Phosphoribosylglycinamide <=> ADP + Orthophosphate + 5'-Phosphoribosyl-N-formylglycinamide (R06974, EC 6.3.1.21). Catalysed by phosphoribosylglycinamide formyltransferase 2: purT (FH971_04245).
4. 5'-Phosphoribosyl-N-formylglycinamide => 2-(Formamido)-N1-(5'-phosphoribosyl)acetamidine. ATP + 5'-Phosphoribosyl-N-formylglycinamide + L-Glutamine + H2O <=> ADP + Orthophosphate + 2-(Formamido)-N1-(5'-phosphoribosyl)acetamidine + L-Glutamate (R04463, EC 6.3.5.3). Catalysed by phosphoribosylformylglycinamidine synthase: purL (FH971_14335).
5. 2-(Formamido)-N1-(5'-phosphoribosyl)acetamidine => Aminoimidazole ribotide. ATP + 2-(Formamido)-N1-(5'-phosphoribosyl)acetamidine <=> ADP + Orthophosphate + Aminoimidazole ribotide (R04208, EC 6.3.3.1). Catalysed by phosphoribosylformylglycinamidine cyclo-ligase: purM (FH971_12315).
6. Aminoimidazole ribotide => 5-Carboxyamino-1-(5-phospho-D-ribosyl)imidazole. ATP + Aminoimidazole ribotide + HCO3- <=> ADP + Orthophosphate + 5-Carboxyamino-1-(5-phospho-D-ribosyl)imidazole (R07404, EC 6.3.4.18). Catalysed by 5-(carboxyamino)imidazole ribonucleotide synthase: purK (FH971_14670).
7. 5-Carboxyamino-1-(5-phospho-D-ribosyl)imidazole <=> 1-(5-Phospho-D-ribosyl)-5-amino-4-imidazolecarboxylate (R07405, EC 5.4.99.18). Catalysed by 5-(carboxyamino)imidazole ribonucleotide mutase: purE (FH971_14665).
8. 1-(5-Phospho-D-ribosyl)-5-amino-4-imidazolecarboxylate <=> 1-(5'-Phosphoribosyl)-5-amino-4-(N-succinocarboxamide)-imidazole. ATP + 1-(5-Phospho-D-ribosyl)-5-amino-4-imidazolecarboxylate + L-Aspartate <=> ADP + Orthophosphate + 1-(5'-Phosphoribosyl)-5-amino-4-(N-succinocarboxamide)-imidazole (R04591, EC 6.3.2.6). Catalysed by phosphoribosylaminoimidazole-succinocarboxamide synthase: FH971_18625.
9. 1-(5'-Phosphoribosyl)-5-amino-4-(N-succinocarboxamide)-imidazole <=> 1-(5'-Phosphoribosyl)-5-amino-4-imidazolecarboxamide. 1-(5'-Phosphoribosyl)-5-amino-4-(N-succinocarboxamide)-imidazole <=> Fumarate + 1-(5'-Phosphoribosyl)-5-amino-4-imidazolecarboxamide (R04559, EC 4.3.2.2). Catalysed by adenylosuccinate lyase: purB (FH971_11350).
10. 1-(5'-Phosphoribosyl)-5-amino-4-imidazolecarboxamide => 1-(5'-Phosphoribosyl)-5-formamido-4-imidazolecarboxamide. 10-Formyltetrahydrofolate + 1-(5'-Phosphoribosyl)-5-amino-4-imidazolecarboxamide <=> Tetrahydrofolate + 1-(5'-Phosphoribosyl)-5-formamido-4-imidazolecarboxamide (R04560, EC 2.1.2.3). Catalysed by phosphoribosylaminoimidazolecarboxamide formyltransferase / IMP cyclohydrolase: purH (FH971_02375).
11. 1-(5'-Phosphoribosyl)-5-formamido-4-imidazolecarboxamide <=> IMP. IMP + H2O <=> 1-(5'-Phosphoribosyl)-5-formamido-4-imidazolecarboxamide (R01127, EC 3.5.4.10). Catalysed by phosphoribosylaminoimidazolecarboxamide formyltransferase / IMP cyclohydrolase: purH.

[Guanine ribonucleotide biosynthesis, IMP => GDP,GTP (module M00050, complete in this genome)]
1. IMP => Xanthosine 5'-phosphate. IMP + NAD+ + H2O <=> Xanthosine 5'-phosphate + NADH + H+ (R01130, EC 1.1.1.205). Catalysed by IMP dehydrogenase: guaB (FH971_14355).
2. Xanthosine 5'-phosphate => GMP. ATP + Xanthosine 5'-phosphate + Ammonia <=> AMP + Diphosphate + GMP (R01230, EC 6.3.5.2). Catalysed by GMP synthase (glutamine-hydrolysing): guaA (FH971_14350). Alternatively: ATP + Xanthosine 5'-phosphate + L-Glutamine + H2O <=> AMP + Diphosphate + GMP + L-Glutamate (R01231, EC 6.3.5.2). Catalysed by GMP synthase (glutamine-hydrolysing): guaA.
3. GMP <=> GDP. ATP + GMP <=> ADP + GDP (R00332, EC 2.7.4.8). Catalysed by guanylate kinase: FH971_01655.
4. GDP <=> GTP. ATP + GDP <=> ADP + GTP (R00330, EC 2.7.4.6). Catalysed by nucleoside-diphosphate kinase: FH971_07725.

[Adenine ribonucleotide biosynthesis, IMP => ADP,ATP (module M00049, complete in this genome)]
1. IMP => N6-(1,2-Dicarboxyethyl)-AMP. GTP + IMP + L-Aspartate <=> GDP + Orthophosphate + N6-(1,2-Dicarboxyethyl)-AMP (R01135, EC 6.3.4.4). Catalysed by adenylosuccinate synthase: FH971_17415.
2. N6-(1,2-Dicarboxyethyl)-AMP => AMP. N6-(1,2-Dicarboxyethyl)-AMP <=> Fumarate + AMP (R01083, EC 4.3.2.2). Catalysed by adenylosuccinate lyase: purB.
3. AMP <=> ADP. ATP + AMP <=> 2 ADP (R00127, EC 2.7.4.3). Catalysed by adenylate kinase: FH971_07830.
4. ADP <=> ATP. ATP + NDP <=> ADP + Nucleoside triphosphate (R00331, EC 2.7.4.6). Catalysed by nucleoside-diphosphate kinase: FH971_07725.

[Deoxyribonucleotide biosynthesis, ADP/GDP/CDP/UDP => dATP/dGTP/dCTP/dUTP (module M00053, complete in this genome)]
1. ADP => dADP. dADP + Thioredoxin disulfide + H2O <=> Thioredoxin + ADP (R02017, EC 1.17.4.1). Catalysed by ribonucleoside-diphosphate reductase alpha chain: nrdA (FH971_09280); ribonucleoside-diphosphate reductase beta chain: nrdB (FH971_09275).
2. dADP <=> dATP. ATP + dADP <=> ADP + dATP (R01137, EC 2.7.4.6). Catalysed by nucleoside-diphosphate kinase: FH971_07725.
3. New starting compound: GDP => dGDP. dGDP + Thioredoxin disulfide + H2O <=> GDP + Thioredoxin (R02019, EC 1.17.4.1). Catalysed by ribonucleoside-diphosphate reductase alpha chain: nrdA; ribonucleoside-diphosphate reductase beta chain: nrdB.
4. dGDP <=> dGTP. ATP + dGDP <=> ADP + dGTP (R01857, EC 2.7.4.6). Catalysed by nucleoside-diphosphate kinase: FH971_07725.
5. New starting compound: CDP => dCDP. dCDP + Thioredoxin disulfide + H2O <=> Thioredoxin + CDP (R02024, EC 1.17.4.1). Catalysed by ribonucleoside-diphosphate reductase alpha chain: nrdA; ribonucleoside-diphosphate reductase beta chain: nrdB.
6. dCDP => dCTP. ATP + dCDP <=> ADP + dCTP (R02326, EC 2.7.4.6). Catalysed by nucleoside-diphosphate kinase: FH971_07725.
7. New starting compound: UDP => dUDP. dUDP + Thioredoxin disulfide + H2O <=> Thioredoxin + UDP (R02018, EC 1.17.4.1). Catalysed by ribonucleoside-diphosphate reductase alpha chain: nrdA; ribonucleoside-diphosphate reductase beta chain: nrdB.
8. dUDP => dUTP. ATP + dUDP <=> ADP + dUTP (R02331, EC 2.7.4.6). Catalysed by nucleoside-diphosphate kinase: FH971_07725.

[Adenine ribonucleotide degradation, AMP => Urate (module M00958, partly present)]
1. AMP => IMP. Reaction R00181. No gene is listed for this step.
2. IMP => Inosine. IMP + H2O <=> Inosine + Orthophosphate (R01126, EC 3.1.3.5, 3.1.3.-). Catalysed by 5'-nucleotidase: FH971_14485; 5'-nucleotidase: FH971_08155; 5'/3'-nucleotidase: surE (FH971_14795); 5'-nucleotidase / UDP-sugar diphosphatase: FH971_11540; GMP/IMP 5'-nucleotidase: FH971_19095.
3. From the substrate of step 1: AMP => Adenosine. AMP + H2O <=> Adenosine + Orthophosphate (R00183, EC 3.1.3.5). Catalysed by 5'-nucleotidase: FH971_14485; 5'-nucleotidase: FH971_08155; 5'/3'-nucleotidase: surE; 5'-nucleotidase / UDP-sugar diphosphatase: FH971_11540.
4. Adenosine => Inosine. Adenosine + H2O <=> Inosine + Ammonia (R01560, EC 3.5.4.4). Catalysed by adenosine deaminase: FH971_00225; purine-nucleoside/S-methyl-5'-thioadenosine phosphorylase / adenosine deaminase: pgeF (FH971_16555).
5. Inosine <=> Hypoxanthine. Inosine + Orthophosphate <=> Hypoxanthine + alpha-D-Ribose 1-phosphate (R01863, EC 2.4.2.1). Catalysed by purine-nucleoside phosphorylase: deoD (FH971_15025); purine-nucleoside/S-methyl-5'-thioadenosine phosphorylase / adenosine deaminase: pgeF; purine/pyrimidine-nucleoside phosphorylase: FH971_01455.
6. Hypoxanthine => Xanthine. Reaction R01768 or R01769. No gene is listed for this step.
7. Xanthine => Urate. Reaction R02103 or R02107. No gene is listed for this step.

[Guanine ribonucleotide degradation, GMP => Urate (module M00959, partly present)]
1. GMP => Guanosine. GMP + H2O <=> Guanosine + Orthophosphate (R01227, EC 3.1.3.5, 3.1.3.-). Catalysed by 5'-nucleotidase: FH971_14485; 5'-nucleotidase: FH971_08155; 5'/3'-nucleotidase: surE; 5'-nucleotidase / UDP-sugar diphosphatase: FH971_11540; GMP/IMP 5'-nucleotidase: FH971_19095.
2. Guanosine <=> Guanine. Guanosine + Orthophosphate <=> Guanine + alpha-D-Ribose 1-phosphate (R02147, EC 2.4.2.1). Catalysed by purine-nucleoside phosphorylase: deoD; purine-nucleoside/S-methyl-5'-thioadenosine phosphorylase / adenosine deaminase: pgeF; purine/pyrimidine-nucleoside phosphorylase: FH971_01455.
3. Guanine => Xanthine. Reaction R01676. No gene is listed for this step.
4. Xanthine => Urate. Reaction R02103 or R02107. No gene is listed for this step.

[Further reactions]
- D-Ribose 5-phosphate => 5-Phospho-alpha-D-ribose 1-diphosphate. ATP + D-Ribose 5-phosphate <=> AMP + 5-Phospho-alpha-D-ribose 1-diphosphate (R01049, EC 2.7.6.1). Catalysed by ribose-phosphate pyrophosphokinase: FH971_03930.
- 1-(5'-Phosphoribosyl)-5-amino-4-imidazolecarboxamide <=> 5-Amino-4-imidazolecarboxyamide. 1-(5'-Phosphoribosyl)-5-amino-4-imidazolecarboxamide + Diphosphate <=> 5-Amino-4-imidazolecarboxyamide + 5-Phospho-alpha-D-ribose 1-diphosphate (R04378, EC 2.4.2.7). Catalysed by adenine phosphoribosyltransferase: FH971_07780.
- AMP => Adenine. AMP + H2O <=> Adenine + D-Ribose 5-phosphate (R00182, EC 3.2.2.4). Catalysed by pyrimidine/purine-5'-nucleotide nucleosidase: FH971_05960.
- Hypoxanthine => IMP. IMP + Diphosphate <=> Hypoxanthine + 5-Phospho-alpha-D-ribose 1-diphosphate (R01132, EC 2.4.2.8). Catalysed by hypoxanthine phosphoribosyltransferase: hpt (FH971_03020).
- Adenine <=> Deoxyadenosine. Deoxyadenosine + Orthophosphate <=> Adenine + 2-Deoxy-D-ribose 1-phosphate (R02557, EC 2.4.2.1). Catalysed by purine-nucleoside phosphorylase: deoD.
- dAMP <=> dADP. ATP + dAMP <=> ADP + dADP (R01547, EC 2.7.4.3). Catalysed by adenylate kinase: FH971_07830.
- dAMP <=> Deoxyadenosine. dAMP + H2O <=> Deoxyadenosine + Orthophosphate (R02088, EC 3.1.3.5, 3.1.3.89). Catalysed by 5'-nucleotidase: FH971_14485; 5'-nucleotidase: FH971_08155; 5'/3'-nucleotidase: surE; 5'-deoxynucleotidase: FH971_10440; 5'-nucleotidase / UDP-sugar diphosphatase: FH971_11540.
- Deoxyadenosine => Deoxyinosine. Deoxyadenosine + H2O <=> Deoxyinosine + Ammonia (R02556, EC 3.5.4.4). Catalysed by adenosine deaminase: FH971_00225.
- Deoxyinosine <=> Hypoxanthine. Deoxyinosine + Orthophosphate <=> Hypoxanthine + 2-Deoxy-D-ribose 1-phosphate (R02748, EC 2.4.2.1). Catalysed by purine-nucleoside phosphorylase: deoD.
- AMP <=> Adenine. AMP + Diphosphate <=> Adenine + 5-Phospho-alpha-D-ribose 1-diphosphate (R00190, EC 2.4.2.7). Catalysed by adenine phosphoribosyltransferase: FH971_07780.
- Inosine <=> IMP. ATP + Inosine <=> ADP + IMP (R01131, EC 2.7.1.73). Catalysed by inosine kinase: FH971_07835.
- Adenosine <=> Adenine. Adenosine + Orthophosphate <=> Adenine + alpha-D-Ribose 1-phosphate (R01561, EC 2.4.2.1). Catalysed by purine-nucleoside phosphorylase: deoD; purine-nucleoside/S-methyl-5'-thioadenosine phosphorylase / adenosine deaminase: pgeF; purine/pyrimidine-nucleoside phosphorylase: FH971_01455.
- Xanthine => Xanthosine 5'-phosphate. Xanthosine 5'-phosphate + Diphosphate <=> Xanthine + 5-Phospho-alpha-D-ribose 1-diphosphate (R02142, EC 2.4.2.8). Catalysed by hypoxanthine phosphoribosyltransferase: hpt.
- Xanthosine 5'-phosphate => Xanthosine. Xanthosine 5'-phosphate + H2O <=> Xanthosine + Orthophosphate (R02719, EC 3.1.3.5). Catalysed by 5'-nucleotidase: FH971_14485; 5'-nucleotidase: FH971_08155; 5'/3'-nucleotidase: surE; 5'-nucleotidase / UDP-sugar diphosphatase: FH971_11540.
- Xanthosine <=> Xanthine. Xanthosine + Orthophosphate <=> Xanthine + alpha-D-Ribose 1-phosphate (R02297, EC 2.4.2.1). Catalysed by purine-nucleoside phosphorylase: deoD; purine/pyrimidine-nucleoside phosphorylase: FH971_01455.
- P1,P4-Bis(5'-adenosyl)tetraphosphate => ADP. P1,P4-Bis(5'-adenosyl)tetraphosphate + H2O <=> 2 ADP (R00125, EC 3.6.1.41). Catalysed by bis(5'-nucleosyl)-tetraphosphatase (symmetrical): FH971_04190.
- ATP => AMP. ATP + H2O <=> AMP + Diphosphate (R00087, EC 3.6.1.9). Catalysed by nucleoside triphosphate diphosphatase: mazG (FH971_14830).
- ATP => 3',5'-Cyclic AMP. ATP <=> 3',5'-Cyclic AMP + Diphosphate (R00089, EC 4.6.1.1). Catalysed by adenylate cyclase: FH971_05045; adenylate cyclase, class 1: FH971_02120.
- 3',5'-Cyclic AMP => AMP. 3',5'-Cyclic AMP + H2O <=> AMP (R00191, EC 3.1.4.53). Catalysed by 3',5'-cyclic-AMP phosphodiesterase: cpdA (FH971_17290).
- ATP => dATP. ATP + Formate <=> dATP + CO2 + H2O (R11634, EC 1.1.98.6). Catalysed by ribonucleoside-triphosphate reductase (formate): nrdD (FH971_07600).
- GMP <=> Guanosine. ATP + Guanosine <=> ADP + GMP (R01228, EC 2.7.1.73). Catalysed by inosine kinase: FH971_07835.
- Guanine => GMP. GMP + Diphosphate <=> Guanine + 5-Phospho-alpha-D-ribose 1-diphosphate (R01229, EC 2.4.2.8). Catalysed by hypoxanthine phosphoribosyltransferase: hpt.
- dGTP => dGMP. dGTP + H2O <=> dGMP + Diphosphate (R01855, EC 3.6.1.-). Catalysed by XTP/dITP diphosphohydrolase: rdgB (FH971_05480).
- dGMP <=> Deoxyguanosine. dGMP + H2O <=> Deoxyguanosine + Orthophosphate (R01968, EC 3.1.3.5, 3.1.3.89). Catalysed by 5'-nucleotidase: FH971_14485; 5'-nucleotidase: FH971_08155; 5'/3'-nucleotidase: surE; 5'-deoxynucleotidase: FH971_10440; 5'-nucleotidase / UDP-sugar diphosphatase: FH971_11540.
- dGMP <=> dGDP. ATP + dGMP <=> ADP + dGDP (R02090, EC 2.7.4.8). Catalysed by guanylate kinase: FH971_01655.
- N6-Succino-2-amino-2'-deoxyadenylate => dZMP. N6-Succino-2-amino-2'-deoxyadenylate <=> dZMP + Fumarate (R12851, EC 4.3.2.2). Catalysed by adenylosuccinate lyase: purB.
- dZMP => dZDP. dZMP + ATP <=> dZDP + ADP (R12852, EC 2.7.4.8). Catalysed by guanylate kinase: FH971_01655.
- dZDP => dZTP. dZDP + ATP <=> dZTP + ADP (R12853, EC 2.7.4.6). Catalysed by nucleoside-diphosphate kinase: FH971_07725.
- Deoxyguanosine <=> Guanine. Deoxyguanosine + Orthophosphate <=> Guanine + 2-Deoxy-D-ribose 1-phosphate (R01969, EC 2.4.2.1). Catalysed by purine-nucleoside phosphorylase: deoD.
- dGTP => Deoxyguanosine. dGTP + H2O <=> Deoxyguanosine + Triphosphate (R01856, EC 3.1.5.1). Catalysed by dGTPase: FH971_10445.
- GTP => GMP. GTP + H2O <=> GMP + Diphosphate (R00426, EC 3.6.1.9). Catalysed by nucleoside triphosphate diphosphatase: mazG.
- GTP => Guanosine 3'-diphosphate 5'-triphosphate. ATP + GTP <=> AMP + Guanosine 3'-diphosphate 5'-triphosphate (R00429, EC 2.7.6.5). Catalysed by GTP pyrophosphokinase: relA (FH971_14835); GTP diphosphokinase / guanosine-3',5'-bis(diphosphate) 3'-diphosphatase: spoT (FH971_01645).
- Guanosine 3'-diphosphate 5'-triphosphate <=> Guanosine 3',5'-bis(diphosphate). Guanosine 3'-diphosphate 5'-triphosphate + H2O <=> Guanosine 3',5'-bis(diphosphate) + Orthophosphate (R03409, EC 3.6.1.11, 3.6.1.40). Catalysed by exopolyphosphatase / guanosine-5'-triphosphate,3'-diphosphate pyrophosphatase: FH971_02220, FH971_11920.
- Guanosine 3',5'-bis(diphosphate) <=> GDP. Guanosine 3',5'-bis(diphosphate) + H2O <=> GDP + Diphosphate (R00336, EC 3.1.7.2). Catalysed by GTP diphosphokinase / guanosine-3',5'-bis(diphosphate) 3'-diphosphatase: spoT.
- GTP => 3',5'-Cyclic GMP. GTP <=> 3',5'-Cyclic GMP + Diphosphate (R00434, EC 4.6.1.1). Catalysed by adenylate cyclase: FH971_05045; adenylate cyclase, class 1: FH971_02120.
- GTP => dGTP. GTP + Formate <=> dGTP + CO2 + H2O (R11633, EC 1.1.98.6). Catalysed by ribonucleoside-triphosphate reductase (formate): nrdD.
- ITP => IDP. ITP + H2O <=> IDP + Orthophosphate (R00719, EC 3.6.1.73). Catalysed by inosine/xanthosine triphosphatase: yjjX (FH971_03455).
- IDP <=> ITP. ATP + IDP <=> ADP + ITP (R00722, EC 2.7.4.6). Catalysed by nucleoside-diphosphate kinase: FH971_07725.
- ITP => IMP. ITP + H2O <=> IMP + Diphosphate (R00720, EC 3.6.1.66). Catalysed by XTP/dITP diphosphohydrolase: rdgB; nucleoside triphosphate diphosphatase: mazG.
- ADP-ribose => D-Ribose 5-phosphate. ADP-ribose + H2O <=> AMP + D-Ribose 5-phosphate (R01054, EC 3.6.1.13, 3.6.1.-). Catalysed by ADP-ribose diphosphatase: FH971_17300; ADP compounds hydrolase: nudE (FH971_19075).
- alpha-D-Ribose 1-phosphate <=> D-Ribose 5-phosphate (R01057, EC 5.4.2.2, 5.4.2.7). Catalysed by phosphoglucomutase: FH971_10395; phosphopentomutase: FH971_15030.
- XTP => Xanthosine 5'-phosphate. XTP + H2O <=> Xanthosine 5'-phosphate + Diphosphate (R02720, EC 3.6.1.66). Catalysed by XTP/dITP diphosphohydrolase: rdgB.
- dIDP <=> dITP. ATP + dIDP <=> ADP + dITP (R03530, EC 2.7.4.6). Catalysed by nucleoside-diphosphate kinase: FH971_07725.
- dITP => 2'-Deoxyinosine 5'-phosphate. dITP + H2O <=> 2'-Deoxyinosine 5'-phosphate + Diphosphate (R03531, EC 3.6.1.66). Catalysed by XTP/dITP diphosphohydrolase: rdgB.
- 3'-AMP => Adenosine. 3'-AMP + H2O <=> Adenosine + Orthophosphate (R01562, EC 3.1.3.6). Catalysed by 5'/3'-nucleotidase: surE.
- Guanosine 3'-phosphate => Guanosine. Guanosine 3'-phosphate + H2O <=> Guanosine + Orthophosphate (R02148, EC 3.1.3.6). Catalysed by 5'/3'-nucleotidase: surE.
- Sulfate => Adenylyl sulfate. ATP + Sulfate <=> Diphosphate + Adenylyl sulfate (R00529, EC 2.7.7.4). Catalysed by sulfate adenylyltransferase subunit 1: cysN (FH971_03405); sulfate adenylyltransferase subunit 2: cysD (FH971_03400).
- Adenylyl sulfate => 3'-Phosphoadenylyl sulfate. ATP + Adenylyl sulfate <=> ADP + 3'-Phosphoadenylyl sulfate (R00509, EC 2.7.1.25). Catalysed by adenylylsulfate kinase: cysC (FH971_03415).

[Modules complete in this genome]
- De novo purine biosynthesis, PRPP + glutamine => IMP (M00048)
- Adenine ribonucleotide biosynthesis, IMP => ADP,ATP (M00049)
- Guanine ribonucleotide biosynthesis, IMP => GDP,GTP (M00050)
- Deoxyribonucleotide biosynthesis, ADP/GDP/CDP/UDP => dATP/dGTP/dCTP/dUTP (M00053)
- PRPP biosynthesis, ribose-5P => PRPP (M00005)
